Pyruvate fermentation to lactate in Thermoanaerobacter uzonensis DSM 18761

Class: Fermentation. Proteins placed by automatic annotation (unreviewed entries).

Sub-pathway: (S)-lactate from pyruvate
Step 1 of 1: L-lactate dehydrogenase (EC 1.1.1.27). Genes: ldh (SAMN02745195_00173, A0A1M4SJX9)
  (S)-lactate + NAD(+) = pyruvate + NADH + H(+) [RHEA:23444]
